(S)-allantoin degradation in Microbispora catharanthi

Class: Nitrogen metabolism. Proteins placed by automatic annotation (unreviewed entries).

Sub-pathway: (S)-ureidoglycolate from allantoate (aminidohydrolase route)
Step 1 of 1: allantoicase (EC 3.5.3.4). Genes: alc (FH610_012610, A0A5N6BZJ3)
  allantoate + H2O = (S)-ureidoglycolate + urea [RHEA:11016]
